AGORA2 Lactobacillus casei ERR2221303: Nucleotide interconversion
Organism: Lactobacillus casei ERR2221303
52 reactions and 26 genes.
Reactions are grouped by the subsystem they have in other AGORA2 strains.

- 2,3-cyclic UMP(1-) + H2O => 3-UMP(2-) + H+ in the cytoplasm. 2,3-Cyclic UMP 3-nucleotidohydrolase (EC 3.1.4.16), encoded by ERR2221303.contigs.RAST.CDS.2279.
- 2,3-Cyclic CMP + H2O => 3-cmp + H+ in the cytoplasm. 2,3-Cyclic CMP 3-nucleotidohydrolase (EC 3.1.4.16), encoded by ERR2221303.contigs.RAST.CDS.2279.
- 2,3-Cyclic AMP + H2O => 3-AMP(2-) + H+ in the cytoplasm. 2,3-Cyclic AMP 3-nucleotidohydrolase (EC 3.1.4.16), encoded by ERR2221303.contigs.RAST.CDS.2279.
- 2,3-Cyclic GMP + H2O => 3-GMP + H+ in the cytoplasm. 2,3-Cyclic GMP 3-nucleotidohydrolase (EC 3.1.4.16), encoded by ERR2221303.contigs.RAST.CDS.2279.
- AMP + ATP <=> 2 ADP in the cytoplasm. Adenylate Kinase (EC 2.7.4.3), encoded by ERR2221303.contigs.RAST.CDS.715.
- AMP + triphosphate(5-) <=> ADP + Diphosphate in the cytoplasm. adenylate kinase (Inorganic triphosphate) (EC 2.7.4.3), encoded by ERR2221303.contigs.RAST.CDS.715.
- ATP => 3,5-cyclic AMP(1-) + Diphosphate in the cytoplasm. Adenylate Cyclase (EC 4.6.1.1), encoded by ERR2221303.contigs.RAST.CDS.2519 or ERR2221303.contigs.RAST.CDS.2519.
- ADPribose + H2O => AMP + 2 H+ + alpha-D-Ribose 5-phosphate in the cytoplasm. ADPribose Diphosphatase (EC 3.6.1.13), encoded by ERR2221303.contigs.RAST.CDS.2361 or ERR2221303.contigs.RAST.CDS.657 or ERR2221303.contigs.RAST.CDS.2212.
- H2O + adenosine 3,5-bismonophosphate(4-) => AMP + phosphate in the cytoplasm. 3, 5-Bisphosphate Nucleotidase (EC 3.1.3.7, 3.1.3.97), no gene assigned.
- ATP + Cytidine => ADP + CMP + H+ in the cytoplasm. ATPcytidine 5-Phosphotransferase (EC 2.7.1.213, 2.7.1.48), encoded by ERR2221303.contigs.RAST.CDS.1885.
- Cytidine + GTP => CMP + GDP + H+ in the cytoplasm. cytidine kinase (GTP) (EC 2.7.1.213, 2.7.1.48), encoded by ERR2221303.contigs.RAST.CDS.1885.
- ATP + CMP <=> ADP + CDP in the cytoplasm. Cytidylate Kinase (CMP) (EC 2.7.4.14, 2.7.4.25), encoded by ERR2221303.contigs.RAST.CDS.2297.
- ATP + CDP <=> ADP + CTP in the cytoplasm. Nucleoside-Diphosphate Kinase (ATP:CDP) (EC 2.7.4.6), encoded by ERR2221303.contigs.RAST.CDS.3089.
- CTP + Reduced thioredoxin => dCTP + H2O + Oxidized thioredoxin in the cytoplasm. ribonucleoside-triphosphate reductase (CTP) (EC 1.17.4.2), encoded by ERR2221303.contigs.RAST.CDS.71.
- ATP + dCDP <=> ADP + dCTP in the cytoplasm. Nucleoside-Diphosphate Kinase (ATP:dCDP) (EC 2.7.4.6), encoded by ERR2221303.contigs.RAST.CDS.3089.
- CDP + Reduced thioredoxin => dCDP + H2O + Oxidized thioredoxin in the cytoplasm. Ribonucleoside-Diphosphate Reductase (CDP) (EC 1.17.4.1), encoded by ERR2221303.contigs.RAST.CDS.2394 and ERR2221303.contigs.RAST.CDS.3098 and ERR2221303.contigs.RAST.CDS.2395.
- ATP + dCMP <=> ADP + dCDP in the cytoplasm. Cytidylate Kinase (dCMP) (EC 2.7.4.13, 2.7.4.14, 2.7.4.25), encoded by ERR2221303.contigs.RAST.CDS.2297.
- 2-deoxyadenosine + H2O + H+ => Deoxyinosine + Ammonium in the cytoplasm. Deoxyadenosine Deaminase (EC 3.5.4.4), encoded by ERR2221303.contigs.RAST.CDS.2804.
- ATP + 2-deoxyadenosine => ADP + dAMP(2-) + H+ in the cytoplasm. Deoxyadenosine Kinase (EC 2.7.1.145, 2.7.1.74, 2.7.1.76), encoded by ERR2221303.contigs.RAST.CDS.1069 and ERR2221303.contigs.RAST.CDS.1069.
- ATP + dAMP(2-) <=> ADP + dADP in the cytoplasm. ATP:AMP Phosphotransferase Ec:2.7.4.11, encoded by ERR2221303.contigs.RAST.CDS.715.
- dATP + GMP <=> dADP + GDP in the cytoplasm. guanylate kinase (GMPdATP) (EC 2.7.4.8), encoded by ERR2221303.contigs.RAST.CDS.1845 or ERR2221303.contigs.RAST.CDS.879.
- ATP + dADP <=> ADP + dATP in the cytoplasm. Nucleoside-Diphosphate Kinase (ATP:dADP) (EC 2.7.4.6), encoded by ERR2221303.contigs.RAST.CDS.3089.
- ATP + Deoxyuridine => ADP + dUMP + H+ in the cytoplasm. Deoxyuridine Kinase (ATP:Deoxyuridine) (EC 2.7.1.145, 2.7.1.21), encoded by ERR2221303.contigs.RAST.CDS.1121.
- dUMP + 5,10-Methylenetetrahydrofolate => 7,8-Dihydrofolate + dTMP in the cytoplasm. Thymidylate Synthase (EC 2.1.1.45), encoded by ERR2221303.contigs.RAST.CDS.2306.
- ATP + dTMP => ADP + dTDP in the cytoplasm. DTMP Kinase (EC 2.7.4.12, 2.7.4.13, 2.7.4.9), encoded by ERR2221303.contigs.RAST.CDS.557.
- ATP + dTDP <=> ADP + dTTP in the cytoplasm. Nucleoside-Diphosphate Kinase (ATP:dTDP) (EC 2.7.4.6), encoded by ERR2221303.contigs.RAST.CDS.3089.
- Deoxyuridine + phosphate <=> 2-Deoxy-D-ribose 1-phosphate + uracil in the cytoplasm. Deoxyuridine Phosphorylase (EC 2.4.2.1, 2.4.2.2, 2.4.2.3, 2.4.2.4), encoded by ERR2221303.contigs.RAST.CDS.911 or ERR2221303.contigs.RAST.CDS.2803.
- ATP + GDP <=> ADP + GTP in the cytoplasm. Nucleoside-Diphosphate Kinase (ATP:GDP) (EC 2.7.4.6), encoded by ERR2221303.contigs.RAST.CDS.3089.
- ATP + UDP <=> ADP + UTP in the cytoplasm. Nucleoside-Diphosphate Kinase (ATP:UDP) (EC 2.7.4.6), encoded by ERR2221303.contigs.RAST.CDS.3089.
- ATP + Ammonium + UTP => ADP + CTP + 2 H+ + phosphate in the cytoplasm. CTP Synthase (NH3) (EC 6.3.4.2), encoded by ERR2221303.contigs.RAST.CDS.976.
- Cytidine + UTP => CMP + H+ + UDP in the cytoplasm. UTPcytidine 5-phosphotransferase (EC 2.7.1.48), encoded by ERR2221303.contigs.RAST.CDS.1885.
- Reduced thioredoxin + UTP => dUTP + H2O + Oxidized thioredoxin in the cytoplasm. ribonucleoside-triphosphate reductase (UTP) (EC 1.17.4.2), encoded by ERR2221303.contigs.RAST.CDS.71.
- ATP + dUDP <=> ADP + dUTP in the cytoplasm. Nucleoside-Diphosphate Kinase (ATP:dUDP) (EC 2.7.4.6), encoded by ERR2221303.contigs.RAST.CDS.3089.
- Adenosine + phosphate <=> Adenine + alpha-D-Ribose 1-phosphate in the cytoplasm. Purine-Nucleoside Phosphorylase (Adenosine) (EC 2.4.2.1), encoded by ERR2221303.contigs.RAST.CDS.911.
- phosphate + xanthosine <=> alpha-D-Ribose 1-phosphate + Xanthine in the cytoplasm. Purine-Nucleoside Phosphorylase (Xanthosine) (EC 2.4.2.-, 2.4.2.1), encoded by ERR2221303.contigs.RAST.CDS.911.
- ADP + Reduced thioredoxin => dADP + H2O + Oxidized thioredoxin in the cytoplasm. Ribonucleoside-Diphosphate Reductase (ADP) (EC 1.17.4.1), encoded by ERR2221303.contigs.RAST.CDS.2394 and ERR2221303.contigs.RAST.CDS.2395 and ERR2221303.contigs.RAST.CDS.3098.
- GDP + Reduced thioredoxin => dGDP + H2O + Oxidized thioredoxin in the cytoplasm. Ribonucleoside-Diphosphate Reductase (GDP) (EC 1.17.4.1), encoded by ERR2221303.contigs.RAST.CDS.2395 and ERR2221303.contigs.RAST.CDS.3098 and ERR2221303.contigs.RAST.CDS.2394.
- ATP + dGMP <=> ADP + dGDP in the cytoplasm. Deoxyguanylate Kinase (dGMP:ATP) (EC 2.7.4.12, 2.7.4.13, 2.7.4.8), encoded by ERR2221303.contigs.RAST.CDS.1845 or ERR2221303.contigs.RAST.CDS.879.
- ATP + dGDP <=> ADP + dGTP in the cytoplasm. Nucleoside-Diphosphate Kinase (ATP:dGDP) (EC 2.7.4.6), encoded by ERR2221303.contigs.RAST.CDS.3089.
- Reduced thioredoxin + UDP => dUDP + H2O + Oxidized thioredoxin in the cytoplasm. Ribonucleoside-Diphosphate Reductase (UDP) (EC 1.17.4.1), encoded by ERR2221303.contigs.RAST.CDS.3098 and ERR2221303.contigs.RAST.CDS.2395 and ERR2221303.contigs.RAST.CDS.2394.
- ATP + Reduced thioredoxin => dATP + H2O + Oxidized thioredoxin in the cytoplasm. ribonucleoside-triphosphate reductase (ATP) (EC 1.17.4.2), encoded by ERR2221303.contigs.RAST.CDS.71.
- GTP + Reduced thioredoxin => dGTP + H2O + Oxidized thioredoxin in the cytoplasm. ribonucleoside-triphosphate reductase (GTP) (EC 1.17.4.2), encoded by ERR2221303.contigs.RAST.CDS.71.
- ATP + Thymidine => ADP + dTMP + H+ in the cytoplasm. Thymidine Kinase (ATP:Thymidine) (EC 2.7.1.145, 2.7.1.21), encoded by ERR2221303.contigs.RAST.CDS.1121.
- ATP + UMP => ADP + UDP in the cytoplasm. uridylate kinase (UMP) (EC 2.7.4.22), no gene assigned.
- ATP + Deoxyguanosine => ADP + dGMP + H+ in the cytoplasm. ATP:Deoxyguanosine 5-Phosphotransferase (EC 2.7.1.113), encoded by ERR2221303.contigs.RAST.CDS.1069 and ERR2221303.contigs.RAST.CDS.1069.
- L-aspartate + GTP + IMP => N6-(1,2-Dicarboxyethyl)-AMP + GDP + 2 H+ + phosphate in the cytoplasm. Adenylosuccinate Synthase (EC 6.3.4.4), encoded by ERR2221303.contigs.RAST.CDS.823.
- Cytidine + ITP(3-) => CMP + H+ + IDP(3-) in the cytoplasm. ITPcytidine 5-phosphotransferase (EC 2.7.4.14), encoded by ERR2221303.contigs.RAST.CDS.2297.
- ATP + IDP(3-) <=> ADP + ITP(3-) in the cytoplasm. Nucleoside-Diphosphate Kinase (ATP:IDP) (EC 2.7.4.6), encoded by ERR2221303.contigs.RAST.CDS.3089.
- ATP + GMP <=> ADP + GDP in the cytoplasm. Guanylate Kinase (GMP:ATP) (EC 2.7.4.8), encoded by ERR2221303.contigs.RAST.CDS.879 or ERR2221303.contigs.RAST.CDS.1845.
- GMP + 2 H+ + NADPH => IMP + NADP+ + Ammonium in the cytoplasm. GMP Reductase (EC 1.7.1.7), encoded by ERR2221303.contigs.RAST.CDS.2529.
- H2O + IMP + NAD+ => H+ + NADH + Xanthosine 5-phosphate in the cytoplasm. IMP Dehydrogenase (EC 1.1.1.205), encoded by ERR2221303.contigs.RAST.CDS.1364.
- ATP + L-glutamine + H2O + Xanthosine 5-phosphate => AMP + L-glutamate + GMP + 2 H+ + Diphosphate in the cytoplasm. GMP Synthase (EC 6.3.5.2), no gene assigned.